L-threonine biosynthesis in Oceaniferula marina

Class: Amino-acid biosynthesis. Proteins placed by automatic annotation (unreviewed entries).

Sub-pathway: L-threonine from L-aspartate
Step 1 of 5: aspartate kinase (EC 2.7.2.4). Genes: HW115_14850 (A0A851GQ00)
  L-aspartate + ATP = 4-phospho-L-aspartate + ADP [RHEA:23776]
Step 2 of 5: aspartate-semialdehyde dehydrogenase (EC 1.2.1.11). Genes: asd (HW115_08590, A0A851GE15)
  L-aspartate 4-semialdehyde + phosphate + NADP(+) = 4-phospho-L-aspartate + NADPH + H(+) [RHEA:24284]
Step 3 of 5: homoserine dehydrogenase (EC 1.1.1.3). Genes: HW115_17630 (A0A851GT52)
  L-homoserine + NADP(+) = L-aspartate 4-semialdehyde + NADPH + H(+) [RHEA:15761]
Step 4 of 5: homoserine kinase (EC 2.7.1.39). Genes: thrB (HW115_13245, A0A851GL69)
  L-homoserine + ATP = O-phospho-L-homoserine + ADP + H(+) [RHEA:13985]
Step 5 of 5: threonine synthase (EC 4.2.3.1). Genes: thrC (HW115_08755, A0A851GET4)
  O-phospho-L-homoserine + H2O = L-threonine + phosphate [RHEA:10840]
